chlorophyll a biosynthesis I

Organism: Zea mays Tzi8
Source: MaizeGDB_E2P2_Tzi8 E2P2 pathway table (computationally predicted pathway/genome database)

Identifier: PWY-5086
Pathway class: Chlorophyll a Biosynthesis
Linked pathways: chlorophyll a -> chlorophyll a degradation I; chlorophyllide a -> 3,8-divinyl-chlorophyllide a biosynthesis I (aerobic, light-dependent)
Evidence in the reference record: author statement, computational

Summary (from the reference record of this pathway):
General Information: chlorophyll a (Chla) and chlorophyll b (Chlb) are light harvesting pigments that function to capture photons and transfer them to the reaction centers. Chla and Chlb share the same structure except for the side chain at C-7 which is a methyl group in Chla and a formyl group in Chlb. Chla biosynthesis occurs via a number of routes including the esterification of chlorophyllide a with phytyl diphosphate (this pathway). chlorophyll a is found in all green plants, cyanobacteria, euglenozoa, and all photosynthetic algae. Enzyme Information: The enzyme responsible for the esterification reaction (chlorophyll synthase) was shown to prefer phytyl diphosphate to geranylgeranyl diphosphate as cosubstrate, and could perform the esterification reaction both with Chla and Chlb.

Steps:
1. 3,8-divinyl chlorophyllide a + NADPH + H+ => chlorophyllide a + NADP+ (EC 1.3.1.75; RXN-5286)
   enzyme: 3,8-divinyl protochlorophyllide a 8-vinyl-reductase (NADPH), encoded by Zm00042ab017390, Zm00042ab236740
2. chlorophyllide a + phytyl diphosphate + H+ => chlorophyll a + diphosphate (EC 2.5.1.62; RXN1F-66)
   enzyme: chlorophyll synthase, encoded by Zm00042ab299430

Genes (3): Zm00042ab017390, Zm00042ab236740, Zm00042ab299430
